Mycolic acid biosynthesis in Geodermatophilus pulveris

Class: Lipid metabolism. Proteins placed by automatic annotation (unreviewed entries).

Member: enoyl-[acyl-carrier-protein] reductase (NADH) (EC 1.3.1.9). Genes: SAMN06893096_102507 (A0A239CL06)
  a 2,3-saturated acyl-[ACP] + NAD(+) = a (2E)-enoyl-[ACP] + NADH + H(+) [RHEA:10240]
